Pathway: Butanoate metabolism - Fructilactobacillus ixorae
KEGG pathway fix00650
Organism: Fructilactobacillus ixorae (Prokaryotes > Bacteria > Bacilli > Fructilactobacillus)
The steps and any description are KEGG's general ones. This genome's genes are matched to them by orthology.
Class: Metabolism > Carbohydrate metabolism

Reactions:
  Acetyl-CoA <=> Acetoacetyl-CoA. 2 Acetyl-CoA <=> CoA + Acetoacetyl-CoA (R00238, EC 2.3.1.9). Catalysed by acetyl-CoA C-acetyltransferase: M8332_06500.
  Acetoacetyl-CoA + Acetyl-CoA => (S)-3-Hydroxy-3-methylglutaryl-CoA. (S)-3-Hydroxy-3-methylglutaryl-CoA + CoA <=> Acetyl-CoA + H2O + Acetoacetyl-CoA (R01978, EC 2.3.3.10). Catalysed by hydroxymethylglutaryl-CoA synthase: M8332_04195.
  Pyruvate => (S)-2-Acetolactate. (S)-2-Acetolactate + CO2 <=> 2 Pyruvate (R00226, EC 2.2.1.6). Catalysed by acetolactate synthase I/II/III large subunit: alsS (M8332_02350).
  (S)-2-Acetolactate => (R)-Acetoin. (S)-2-Acetolactate <=> (R)-Acetoin + CO2 (R02948, EC 4.1.1.5). Catalysed by acetolactate decarboxylase: budA (M8332_02355).
  (R)-Acetoin <=> (R,R)-Butane-2,3-diol. (R,R)-Butane-2,3-diol + NAD+ <=> (R)-Acetoin + NADH + H+ (R02946, EC 1.1.1.4). Catalysed by meso-butanediol dehydrogenase / (S,S)-butanediol dehydrogenase / diacetyl reductase: M8332_03920.
  Diacetyl => (R)-Acetoin. (R)-Acetoin + NAD+ <=> Diacetyl + NADH + H+ (R02855, EC 1.1.1.303). Catalysed by meso-butanediol dehydrogenase / (S,S)-butanediol dehydrogenase / diacetyl reductase: M8332_03920.
  Diacetyl => (S)-Acetoin. Diacetyl + NADH + H+ <=> (S)-Acetoin + NAD+ (R09078, EC 1.1.1.304). Catalysed by meso-butanediol dehydrogenase / (S,S)-butanediol dehydrogenase / diacetyl reductase: M8332_03920.
  (S)-Acetoin <=> (S,S)-Butane-2,3-diol. (S,S)-Butane-2,3-diol + NAD+ <=> (S)-Acetoin + NADH + H+ (R03707, EC 1.1.1.76). Catalysed by meso-butanediol dehydrogenase / (S,S)-butanediol dehydrogenase / diacetyl reductase: M8332_03920.
  Butanal => Butanoyl-CoA. Butanal + CoA + NAD+ <=> Butanoyl-CoA + NADH + H+ (R01172, EC 1.2.1.10). Catalysed by acetaldehyde dehydrogenase / alcohol dehydrogenase: adhE (M8332_00915).
  meso-2,3-Butanediol <=> (R)-Acetoin. meso-2,3-Butanediol + NAD+ <=> (R)-Acetoin + NADH + H+ (R10505, EC 1.1.1.-). Catalysed by meso-butanediol dehydrogenase / (S,S)-butanediol dehydrogenase / diacetyl reductase: M8332_03920.
